Purine salvage in Chordicoccus furentiruminis MP1D12

Genome GCF_019355395.1 (Clostridia); 3 of 5 orthologous groups present.

- DeoD, Purine-nucleoside phosphorylase (COG0813; EC 2.4.2.1): G4C92_RS01650 (WP_274940899.1, 237 aa), G4C92_RS04000 (WP_274941310.1, 245 aa), G4C92_RS05160 (WP_274941517.1, 246 aa)
- Apt, Adenine/guanine phosphoribosyltransferases (COG0503; EC 2.4.2.7): G4C92_RS05130 (WP_274941511.1, 197 aa), G4C92_RS12445 (WP_274940154.1, 193 aa), G4C92_RS13650 (WP_274940373.1, 176 aa)
- HptA, Hypoxanthine-guanine phosphoribosyltransferase (COG0634; EC 2.4.2.8): G4C92_RS04570 (WP_274941409.1, 179 aa)
Not found in this genome: XapA (COG0005), Hpt1 (COG2236)
